N(7)-methylguanine-tRNA biosynthesis in Tritonibacter multivorans

Class: tRNA modification. Proteins placed by automatic annotation (unreviewed entries).

Member: tRNA (guanine(46)-N(7))-methyltransferase (EC 2.1.1.33). Genes: trmB (TRM7557_00543, A0A0P1GK08)
  guanosine(46) in tRNA + S-adenosyl-L-methionine = N(7)-methylguanosine(46) in tRNA + S-adenosyl-L-homocysteine [RHEA:42708]
